Lysine degradation - Tepidanaerobacter acetatoxydans Re1
KEGG pathway tep00310
Organism: Tepidanaerobacter acetatoxydans Re1 (Prokaryotes > Bacteria > Clostridia > Tepidanaerobacter)
The steps and any description are KEGG's general ones. This genome's genes are matched to them by orthology.
Class: Metabolism > Amino acid metabolism

Reactions
* Enzyme N6-(dihydrolipoyl)lysine => Enzyme N6-(lipoyl)lysine. Enzyme N6-(dihydrolipoyl)lysine + NAD+ <=> Enzyme N6-(lipoyl)lysine + NADH + H+ (R07618, EC 1.8.1.4). Catalysed by dihydrolipoyl dehydrogenase: TepRe1_0308, TepRe1_0556, TepRe1_0645.
* D-Lysine <=> 6-Amino-2-oxohexanoate. D-Lysine + 2-Oxo acid <=> 6-Amino-2-oxohexanoate + D-Amino acid (R02851, EC 2.6.1.21). Catalysed by D-alanine transaminase: TepRe1_0693.
* 4-Trimethylammoniobutanal => 4-Trimethylammoniobutanoate. 4-Trimethylammoniobutanal + NAD+ + H2O <=> 4-Trimethylammoniobutanoate + NADH + H+ (R03283, EC 1.2.1.3). Catalysed by aldehyde dehydrogenase (NAD+): TepRe1_0132.

Compounds on the reference map, across all species
Acetyl-CoA; 2-Oxoglutarate; Glycine; Succinate; L-Lysine; Thiamin diphosphate; Butanoyl-CoA; Acetoacetate; 2-Oxoadipate; Acetoacetyl-CoA; L-Pipecolate; 5-Aminopentanoate; N6-(L-1,3-Dicarboxypropyl)-L-lysine; (S)-2,3,4,5-Tetrahydropyridine-2-carboxylate; Carnitine; Glutarate; Glutaryl-CoA; D-Lysine; Crotonoyl-CoA; L-2-Aminoadipate; 5-Aminopentanamide; (R)-2-Hydroxyglutarate; (3S)-3,6-Diaminohexanoate; (S)-3-Hydroxybutanoyl-CoA; 4-Trimethylammoniobutanal; 4-Trimethylammoniobutanoate; (3S,5S)-3,5-Diaminohexanoate; Procollagen 5-hydroxy-L-lysine; (3S)-3-Hydroxy-N6,N6,N6-trimethyl-L-lysine; Cadaverine; Protein lysine; N6-Acetyl-L-lysine; 5-Acetamidopentanoate; (S)-2-Hydroxyglutarate; 6-Amino-2-oxohexanoate; 5-Oxopentanoate; 5-Phosphooxy-L-lysine; (S)-5-Amino-3-oxohexanoic acid; N6,N6,N6-Trimethyl-L-lysine; D-Lysopine; L-2-Aminoadipate 6-semialdehyde; Delta1-Piperideine-2-carboxylate; 5-(D-Galactosyloxy)-L-lysine-procollagen; (2R,5S)-2,5-Diaminohexanoate; L-3-Aminobutyryl-CoA; Protein N6-methyl-L-lysine; Protein N6,N6-dimethyl-L-lysine; Protein N6,N6,N6-trimethyl-L-lysine; 6-Acetamido-2-oxohexanoate; 2-Amino-5-oxohexanoate; [Dihydrolipoyllysine-residue succinyltransferase] S-glutaryldihydrolipoyllysine; 5-Aminopentanal; Enzyme N6-(lipoyl)lysine; Enzyme N6-(dihydrolipoyl)lysine; L-Hydroxylysine; 4-Carboxy-1-hydroxybutyryl-ThPP

Related pathways
* Citrate cycle (TCA cycle); Lysine biosynthesis; Biotin metabolism
